Dimethylallyl diphosphate biosynthesis in Flagellimonas alvinocaridis

Class: Isoprenoid biosynthesis. Proteins placed by automatic annotation (unreviewed entries).

Other members. Genes: EZV76_14150 (A0A4S8RHA2)
